Organism: Thiomonas delicata. Proteins placed by automatic annotation (unreviewed entries).

Member: molybdopterin synthase (EC 2.8.1.12). Genes: moaE (THIARS_40231, A0A238D035), moaE (THIARS_80129, A0A238D8M6)
  2 [molybdopterin-synthase sulfur-carrier protein]-C-terminal-Gly-aminoethanethioate + cyclic pyranopterin phosphate + H2O = molybdopterin + 2 [molybdopterin-synthase sulfur-carrier protein]-C-terminal Gly-Gly + 2 H(+) [RHEA:26333]
Member: molybdopterin adenylyltransferase (EC 2.7.7.75). Genes: mogA (THIARS_71048, A0A238D7W5)
  molybdopterin + ATP + H(+) = adenylyl-molybdopterin + diphosphate [RHEA:31331]
Member: molybdopterin molybdotransferase (EC 2.10.1.1). Genes: moeA (THIARS_40227, A0A238D015), moeA (THIARS_70662, A0A238D782), moeA (THIARS_70709, A0A238D790), moeA (THIARS_80127, A0A238D8G0)
  adenylyl-molybdopterin + molybdate = Mo-molybdopterin + AMP + H(+) [RHEA:35047]
Member: GTP 3',8-cyclase (EC 4.1.99.22). Genes: moaA (THIARS_120007, A0A238CZD8), moaA (THIARS_40226, A0A238D031), moaA (THIARS_70664, A0A238D7D2)
  GTP + AH2 + S-adenosyl-L-methionine = (8S)-3',8-cyclo-7,8-dihydroguanosine 5'-triphosphate + 5'-deoxyadenosine + L-methionine + A + H(+) [RHEA:49576]
Member: cyclic pyranopterin monophosphate synthase (EC 4.6.1.17). Genes: moaC (THIARS_40095, A0A238CZQ9)
  (8S)-3',8-cyclo-7,8-dihydroguanosine 5'-triphosphate = cyclic pyranopterin phosphate + diphosphate [RHEA:49580]

Pathway: molybdopterin biosynthesis (cofactor biosynthesis) in Thiomonas delicata.
